Pathway: Tyrosine metabolism - Luteipulveratus mongoliensis
KEGG pathway lmoi00350
Organism: Luteipulveratus mongoliensis (Prokaryotes > Bacteria > Actinomycetota > Luteipulveratus)
Derived from the reference map by orthology, which does not show that the pathway is active here.
Class: Metabolism > Amino acid metabolism

Tyrosine degradation, tyrosine => homogentisate (module M00044, partly present)
1. L-Tyrosine <=> 3-(4-Hydroxyphenyl)pyruvate. L-Tyrosine + 2-Oxoglutarate <=> 3-(4-Hydroxyphenyl)pyruvate + L-Glutamate (R00734, EC 2.6.1.9). Catalysed by histidinol-phosphate aminotransferase: VV02_13505, VV02_25260.
2. 3-(4-Hydroxyphenyl)pyruvate => Homogentisate. 3-(4-Hydroxyphenyl)pyruvate + Oxygen <=> Homogentisate + CO2 (R02521, EC 1.13.11.27). Catalysed by 4-hydroxyphenylpyruvate dioxygenase: VV02_11250.
3. Homogentisate => 4-Maleylacetoacetate. Homogentisate + Oxygen <=> 4-Maleylacetoacetate (R02519, EC 1.13.11.5). Catalysed by homogentisate 1,2-dioxygenase: VV02_11395.
4. 4-Maleylacetoacetate => 4-Fumarylacetoacetate. Reaction R03181. No gene is listed for this step.
5. 4-Fumarylacetoacetate => Acetoacetate + Fumarate. Acetoacetate + Fumarate <=> 4-Fumarylacetoacetate + H2O (R01364, EC 3.7.1.2). Catalysed by fumarylacetoacetase: VV02_11385.

Further reactions
  Tyramine => 4-Hydroxyphenylacetaldehyde. Tyramine + H2O + Oxygen <=> 4-Hydroxyphenylacetaldehyde + Ammonia + Hydrogen peroxide (R02382, EC 1.4.3.4). Catalysed by monoamine oxidase: VV02_18590.
  Maleylpyruvate <=> 3-Fumarylpyruvate (R03868, EC 5.2.1.4). Catalysed by maleylpyruvate isomerase: VV02_14510.
  4-Hydroxyphenylacetate => 3,4-Dihydroxyphenylacetate. 4-Hydroxyphenylacetate + Oxygen + NADH + H+ <=> 3,4-Dihydroxyphenylacetate + NAD+ + H2O (R02698, EC 1.14.14.9). Catalysed by 4-hydroxyphenylacetate 3-monooxygenase: VV02_01280, VV02_15335.
  Succinate semialdehyde => Succinate. Succinate semialdehyde + NAD+ + H2O <=> Succinate + NADH + H+ (R00713, EC 1.2.1.16). Catalysed by succinate-semialdehyde dehydrogenase / glutarate-semialdehyde dehydrogenase: gabD2 (VV02_09575), VV02_11275, VV02_12135.
  Succinate semialdehyde => Succinate. Succinate semialdehyde + NADP+ + H2O <=> Succinate + NADPH + H+ (R00714, EC 1.2.1.16, 1.2.1.79). Catalysed by succinate-semialdehyde dehydrogenase / glutarate-semialdehyde dehydrogenase: gabD2, VV02_11275, VV02_12135.
  Dopamine => 3,4-Dihydroxyphenylacetaldehyde. Dopamine + H2O + Oxygen <=> 3,4-Dihydroxyphenylacetaldehyde + Ammonia + Hydrogen peroxide (R04300, EC 1.4.3.4). Catalysed by monoamine oxidase: VV02_18590.
  3-Methoxytyramine => 3-Methoxy-4-hydroxyphenylacetaldehyde. 3-Methoxytyramine + H2O + Oxygen <=> 3-Methoxy-4-hydroxyphenylacetaldehyde + Hydrogen peroxide + Ammonia (R04890, EC 1.4.3.4). Catalysed by monoamine oxidase: VV02_18590.
  L-Noradrenaline => 3,4-Dihydroxymandelaldehyde. L-Noradrenaline + H2O + Oxygen <=> 3,4-Dihydroxymandelaldehyde + Ammonia + Hydrogen peroxide (R02532, EC 1.4.3.4). Catalysed by monoamine oxidase: VV02_18590.
  L-Normetanephrine => 3-Methoxy-4-hydroxyphenylglycolaldehyde. L-Normetanephrine + H2O + Oxygen <=> 3-Methoxy-4-hydroxyphenylglycolaldehyde + Ammonia + Hydrogen peroxide (R04893, EC 1.4.3.4). Catalysed by monoamine oxidase: VV02_18590.
  L-Adrenaline => 3,4-Dihydroxymandelaldehyde. L-Adrenaline + H2O + Oxygen <=> 3,4-Dihydroxymandelaldehyde + Methylamine + Hydrogen peroxide (R02919, EC 1.4.3.4). Catalysed by monoamine oxidase: VV02_18590.
  L-Metanephrine => 3-Methoxy-4-hydroxyphenylglycolaldehyde. L-Metanephrine + H2O + Oxygen <=> 3-Methoxy-4-hydroxyphenylglycolaldehyde + Hydrogen peroxide + Methylamine (R04894, EC 1.4.3.4). Catalysed by monoamine oxidase: VV02_18590.
  3-Hydroxyphenylacetate => 3,4-Dihydroxyphenylacetate. 3-Hydroxyphenylacetate + Oxygen + NADH + H+ <=> 3,4-Dihydroxyphenylacetate + NAD+ + H2O (R03299, EC 1.14.14.9). Catalysed by 4-hydroxyphenylacetate 3-monooxygenase: VV02_01280, VV02_15335.
